Caprolactam degradation in Burkholderia oklahomensis C6786
Subsystem of 441162.11 (emmamglass/ProbioticsAndWomensHealth), a genome-scale metabolic model of Burkholderia oklahomensis C6786. It holds 7 reactions and 24 genes.
The model file names no subsystems; reactions are grouped by the subsystem or pathway that their identifiers have in BiGG, VMH, KEGG or MetaCyc, so a group may be only a fragment of its pathway.
Gene identifiers with a prefix, such as paby:Ga0080574_TMP217, appear to be sequence matches in KEGG and can belong to other species.

1. cyclohexanol:NAD+ oxidoreductase (rxn01597_c), EC 1.1.1.245, 1.1.1.90
   Cyclohexanone + NADH + H+ ⇌ Hexalin + NAD  (cytosol)
   Genes: paby:Ga0080574_TMP217

2. N-cyclohexylformamide hydro-lyase (rxn04023_c), EC 4.2.1.103
   N-Cyclohexylformamide + H+ ⇌ Cyclohexyl isocyanide + H2O  (cytosol)
   Genes: boc:BG90_4661 or tgr:Tgr7_1680 or boc:BG90_4526 or cqf:GBG65_01565 or abq:ABAZ39_03600 or pfq:QQ39_04125 or afi:Acife_1491 or avi:Avi_1644 or dko:I596_3290 or psea:WY02_26240 or bpz:BP1026B_II0560

3. 6-Oxohexanoate:NADP oxidoreductase (rxn03455_c), EC 1.2.1.4, 1.2.1.63
   6-Oxohexanoate + H2O + NADP ⇌ Adipate + NADPH + 2 H+  (cytosol)
   Genes: sals:SLNWT_3889

4. rxn04754 (rxn04754_c), EC 1.14.15.-
   Cyclohexane + NADH + O2 + H+ → H2O + NAD + Hexalin  (cytosol)
   Genes: boc:BG90_2747

5. Cyclohexanone,Nadph:Oxygen Oxidoreductase (6-Hydroxylating 1,2-Lactonizing) (rxn01598_c), EC 1.14.13.22
   NADPH + O2 + H+ + Cyclohexanone → 2-Oxepanone + H2O + NADP  (cytosol)
   Genes: aci:ACIAD2339

6. epsilon-Caprolactone lactonohydrolase (rxn02663_c), EC 3.1.1.-, 3.1.1.17
   2-Oxepanone + H2O → 6-Hydroxyhexanoate + H+  (cytosol)
   Genes: lmoi:VV02_16325 or mgk:FSB76_22210 or hsw:Hsw_2878 or boc:BG90_4109 or kphy:AOZ06_24390 or brc:BCCGELA001_30945 or mfj:MFLOJ_45320 or lmoi:VV02_08280 or boc:BG90_969

7. rxn04472 (rxn04472_c), EC 1.14.13.22
   2-Hydroxycyclohexan-1-one + NADPH + O2 + H+ → 1-Oxa-2-oxo-3-hydroxycycloheptane + H2O + NADP  (cytosol)
   Genes: aci:ACIAD2339